CDP-diacylglycerol biosynthesis in Thermovirga lienii DSM 17291

Class: Phospholipid metabolism. Proteins placed by automatic annotation (unreviewed entries).

Sub-pathway: CDP-diacylglycerol from sn-glycerol 3-phosphate
Step 3 of 3: phosphatidate cytidylyltransferase (EC 2.7.7.41). Genes: Tlie_1050 (G7VA83)
  a 1,2-diacyl-sn-glycero-3-phosphate + CTP + H(+) = a CDP-1,2-diacyl-sn-glycerol + diphosphate [RHEA:16229]
